Pathway: Linoleic acid metabolism - Costertonia aggregata
KEGG pathway cagg00591
Organism: Costertonia aggregata (Prokaryotes > Bacteria > Bacteroidota > Costertonia)
The steps and any description are KEGG's general ones. This genome's genes are matched to them by orthology.
Class: Metabolism > Lipid metabolism

[Reactions]
Phosphatidylcholine => Linoleate. Phosphatidylcholine + H2O <=> 1-Acyl-sn-glycero-3-phosphocholine + Linoleate (R07064, EC 3.1.1.4). Catalysed by phospholipase A1/A2: HYG79_06300.
Linoleate => (6Z,9Z,12Z)-Octadecatrienoic acid. Linoleate + 2 Reduced ferredoxin + Oxygen + 2 H+ <=> (6Z,9Z,12Z)-Octadecatrienoic acid + 2 Oxidized ferredoxin + 2 H2O (R07063, EC 1.14.19.46). Catalysed by sn-1 linoleoyl-lipid 6-desaturase: HYG79_02970.
